Organism: Zymoseptoria tritici ST99CH_3D7. Proteins placed by automatic annotation (unreviewed entries).

Sub-pathway: CTP from cytidine
Step 1 of 3: uridine/cytidine kinase (EC 2.7.1.48). Genes: ZT3D7_G8948 (A0A1X7S295)
  uridine + ATP = UMP + ADP + H(+) [RHEA:16825]
  cytidine + ATP = CMP + ADP + H(+) [RHEA:24674]

Pathway: CTP biosynthesis via salvage pathway (pyrimidine metabolism) in Zymoseptoria tritici ST99CH_3D7.
